Alpha-ribazole biosynthesis in Megalodesulfovibrio gigas DSM 1382 = ATCC 19364

Class: Nucleoside biosynthesis. Proteins placed by automatic annotation (unreviewed entries).

Sub-pathway: alpha-ribazole from 5,6-dimethylbenzimidazole
Step 1 of 2: nicotinate-nucleotide--dimethylbenzimidazole phosphoribosyltransferase (EC 2.4.2.21). Genes: cobT (DGI_0356, T2G7W5)
  5,6-dimethylbenzimidazole + nicotinate beta-D-ribonucleotide = alpha-ribazole 5'-phosphate + nicotinate + H(+) [RHEA:11196]
